Organism: Allium sativum
Source: MapMan bin assignment (PLAZA 5.0)

Cyclodeaminase (2):
Asa4G05903, Asa7G04100

Pipecolate N-hydroxylase (4):
Asa2G00563, Asa2G00564, Asa2G00566, Asa2G05158

Pipecolate oxidase (3):
Asa3G03464, Asa3G03465, Asa3G03466

MapMan bin: External stimuli response > pathogen > defense mechanisms > systemic acquired resistance (SAR) > pipecolic acid metabolism
Identifier: 26.9.3.1.5
Parent bin: External stimuli response > pathogen > defense mechanisms > systemic acquired resistance (SAR)
Child terms with annotated genes: External stimuli response > pathogen > defense mechanisms > systemic acquired resistance (SAR) > pipecolic acid metabolism > cyclodeaminase (SARD4) (2); External stimuli response > pathogen > defense mechanisms > systemic acquired resistance (SAR) > pipecolic acid metabolism > pipecolate N-hydroxylase (FMO1) (4); External stimuli response > pathogen > defense mechanisms > systemic acquired resistance (SAR) > pipecolic acid metabolism > pipecolate oxidase (SOX) (3)
